C5-Branched dibasic acid metabolism - Bacteroides thetaiotaomicron VPI-5482
KEGG pathway bth00660
Organism: Bacteroides thetaiotaomicron VPI-5482 (Prokaryotes > Bacteria > Bacteroidota > Bacteroides)
The steps and any description are KEGG's general ones. This genome's genes are matched to them by orthology.
Class: Metabolism > Carbohydrate metabolism

Isoleucine biosynthesis, pyruvate => 2-oxobutanoate (module M00535, complete in this genome)
Step 1: Pyruvate => (R)-2-Methylmalate. Acetyl-CoA + Pyruvate + H2O <=> (R)-2-Methylmalate + CoA (R07399, EC 2.3.3.21). Catalysed by (R)-citramalate synthase: BT_1858.
Step 2: (R)-2-Methylmalate <=> 2-Methylmaleate. (R)-2-Methylmalate <=> 2-Methylmaleate + H2O (R03896, EC 4.2.1.35). Catalysed by 3-isopropylmalate/(R)-2-methylmalate dehydratase large subunit: BT_1860; 3-isopropylmalate/(R)-2-methylmalate dehydratase small subunit: BT_1859.
Step 3: 2-Methylmaleate <=> D-erythro-3-Methylmalate. 2-Methylmaleate + H2O <=> D-erythro-3-Methylmalate (R03898, EC 4.2.1.35). Catalysed by 3-isopropylmalate/(R)-2-methylmalate dehydratase large subunit: BT_1860; 3-isopropylmalate/(R)-2-methylmalate dehydratase small subunit: BT_1859.
Step 4: D-erythro-3-Methylmalate <=> 2-Oxobutanoate. 2-Oxobutanoate + CO2 + NADH + H+ <=> D-erythro-3-Methylmalate + NAD+ (R00994, EC 1.1.1.85). Catalysed by 3-isopropylmalate dehydrogenase: BT_1857.

Further reactions
* Pyruvate => (S)-2-Acetolactate. (S)-2-Acetolactate + CO2 <=> 2 Pyruvate (R00226, EC 2.2.1.6). Catalysed by acetolactate synthase I/II/III large subunit: BT_2077; acetolactate synthase I/III small subunit: BT_2076.
* Itaconate <=> Itaconyl-CoA. ATP + Itaconate + CoA <=> ADP + Orthophosphate + Itaconyl-CoA (R02404, EC 6.2.1.5). Catalysed by succinyl-CoA synthetase alpha subunit: BT_0787; succinyl-CoA synthetase beta subunit: BT_0788.

Compounds on the reference map, across all species
Pyruvate; Acetyl-CoA; L-Glutamate; 2-Oxoglutarate; Acetate; Glyoxylate; Propanoyl-CoA; 2-Oxobutanoate; cis-Aconitate; Itaconate; Itaconyl-CoA; 4-Methylene-L-glutamate; (R)-Acetoin; (3S)-Citramalyl-CoA; 4-Methylene-L-glutamine; Mesaconate; 2-Methylmaleate; trans-Aconitate; (R)-2-Methylmalate; (S)-2-Methylmalate; 2-Hydroxyglutarate; Propanoyl phosphate; L-threo-3-Methylaspartate; (S)-2-Acetolactate; L-erythro-3-Methylmalyl-CoA; 2-Methylfumaryl-CoA; L-threo-3-Methylmalate; Methyloxaloacetate; D-threo-3-Methylmalate; D-erythro-3-Methylmalate; Parapyruvate; 4-Hydroxy-4-methylglutamate; 4-Methylene-2-oxoglutarate; 4-Methyl-L-glutamate; 2-Hydroxyparaconate

Modules complete in this genome
* Isoleucine biosynthesis, pyruvate => 2-oxobutanoate (M00535)

Related pathways
* Glycolysis / Gluconeogenesis; Citrate cycle (TCA cycle); Alanine, aspartate and glutamate metabolism; Valine, leucine and isoleucine biosynthesis; Pyruvate metabolism; Propanoate metabolism; Nicotinate and nicotinamide metabolism
